S-adenosylmethioninamine biosynthesis in Exophiala aquamarina CBS 119918

Class: Amine and polyamine biosynthesis. Proteins placed by automatic annotation (unreviewed entries).

Other members. Genes: A1O9_01604 (A0A072PUT7)
